Organism: Rattus norvegicus (translated from human by orthology)
Evidence: text mining, prediction, high-throughput screens or automatic expansion of pathway diagrams; not curated as such by hand

Text-mined or predicted regulation:
Transcription factors without a cited paper, each regulates transcription of [this gene product]: A0A8I5ZMQ8, Egr1, Ets1, Runx1, Tfap2c [PAZAR, DoRothEA confidence D]

Target: Krt2
Identifier: A0A0G2JWX4